Glycerophospholipid metabolism in Cutibacterium acnes ERR2221340 (part 2 of 2)
Subsystem of AGORA2 Cutibacterium acnes ERR2221340, a genome-scale metabolic model of Cutibacterium acnes ERR2221340, version 2.01. It holds 130 reactions and 25 genes.

- CTP + H+ + 1,2-ditetradec-7-enoyl-sn-glycerol 3-phosphate -> CDP-1,2-ditetradec-7-enoylglycerol + Diphosphate in the cytosol. CDP-diacylglycerol synthetase (n-C14:1) (EC 2.7.7.41), encoded by ERR2221340.contigs.RAST.CDS.640.
- 1-hexadecanoyl-sn-glycerol 3-phosphate + Palmitoyl-ACP (n-C16:0ACP) -> acyl carrier protein + 1,2-dihexadecanoyl-sn-glycerol 3-phosphate in the cytosol. 1-hexadecanoyl-sn-glycerol 3-phosphate O-acyltransferase (n-C16:0) (EC 2.3.1.51), encoded by ERR2221340.contigs.RAST.CDS.2397 or ERR2221340.contigs.RAST.CDS.772 or ERR2221340.contigs.RAST.CDS.1750.
- 1-hexadec-9-enoyl-sn-glycerol 3-phosphate + cis-hexadec-9-enoyl-[acyl-carrier protein] (n-C16:1) -> acyl carrier protein + 1,2-dihexadec-9-enoyl-sn-glycerol 3-phosphate in the cytosol. 1-hexadec-7-enoyl-sn-glycerol 3-phosphate O-acyltransferase (n-C16:1) (EC 2.3.1.51), encoded by ERR2221340.contigs.RAST.CDS.1750 or ERR2221340.contigs.RAST.CDS.772 or ERR2221340.contigs.RAST.CDS.2397.
- CTP + H+ + 1,2-dihexadec-9-enoyl-sn-glycerol 3-phosphate -> CDP-1,2-dihexadec-9-enoylglycerol + Diphosphate in the cytosol. CDP-diacylglycerol synthetase (n-C16:1) (EC 2.7.7.41), encoded by ERR2221340.contigs.RAST.CDS.640.
- 1-octadec-11-enoyl-sn-glycerol 3-phosphate + cis-octadec-11-enoyl-[acyl-carrier protein] (n-C18:1) -> acyl carrier protein + 1,2-dioctadec-11-enoyl-sn-glycerol 3-phosphate in the cytosol. 1-octadec-7-enoyl-sn-glycerol 3-phosphate O-acyltransferase (n-C18:1) (EC 2.3.1.51), encoded by ERR2221340.contigs.RAST.CDS.1750 or ERR2221340.contigs.RAST.CDS.2397 or ERR2221340.contigs.RAST.CDS.772.
- CTP + H+ + 1,2-dioctadec-11-enoyl-sn-glycerol 3-phosphate -> CDP-1,2-dioctadec-11-enoylglycerol + Diphosphate in the cytosol. CDP-diacylglycerol synthetase (n-C18:1) (EC 2.7.7.41), encoded by ERR2221340.contigs.RAST.CDS.640.
- Acetyl-CoA + H2O + 2,3,4,5-Tetrahydrodipicolinate <-> N Acetyl L 2 amino 6 oxopimelate + CoA in the cytosol. apolipoprotein N acyl transferase (EC 2.3.1.-), encoded by ERR2221340.contigs.RAST.CDS.1265.
- ATP + glycerone -> ADP + Dihydroxyacetone phosphate + H+ in the cytosol. dihydroxyacetone kinase (EC 2.7.1.29), encoded by ERR2221340.contigs.RAST.CDS.546.
- sn-Glycero-3-phosphocholine + H2O -> Choline + Glycerol 3-phosphate + H+ in the cytosol. Glycerophosphodiester Phosphodiesterase (Glycerophosphocholine) (EC 3.1.4.2, 3.1.4.46), encoded by ERR2221340.contigs.RAST.CDS.1901 or ERR2221340.contigs.RAST.CDS.403.
- 1-acyl-sn-glycerol 3-phosphate(2-) + H2O -> laurate + Glycerol 3-phosphate + H+ in the cytosol. Lysophospholipase L1 (2-acylglycerophosphotidate, n-C12:0) (EC 3.1.1.5), encoded by (ERR2221340.contigs.RAST.CDS.580 or ERR2221340.contigs.RAST.CDS.579 or ERR2221340.contigs.RAST.CDS.319) or (ERR2221340.contigs.RAST.CDS.232 or ERR2221340.contigs.RAST.CDS.876 or ERR2221340.contigs.RAST.CDS.231 or ERR2221340.contigs.RAST.CDS.877).
- 1-tetradecanoyl-sn-glycerol 3-phosphate + H2O -> Glycerol 3-phosphate + H+ + tetradecanoate (n-C14:0) in the cytosol. Lysophospholipase L1 (2-acylglycerophosphotidate, n-C14:0) (EC 3.1.1.5), encoded by (ERR2221340.contigs.RAST.CDS.319 or ERR2221340.contigs.RAST.CDS.579 or ERR2221340.contigs.RAST.CDS.580) or (ERR2221340.contigs.RAST.CDS.232 or ERR2221340.contigs.RAST.CDS.876 or ERR2221340.contigs.RAST.CDS.231 or ERR2221340.contigs.RAST.CDS.877).
- 1-tetradec-7-enoyl-sn-glycerol 3-phosphate + H2O -> Glycerol 3-phosphate + H+ + tetradecenoate (n-C14:1) in the cytosol. Lysophospholipase L1 (2-acylglycerophosphotidate, n-C14:1) (EC 3.1.1.5), encoded by (ERR2221340.contigs.RAST.CDS.580 or ERR2221340.contigs.RAST.CDS.319 or ERR2221340.contigs.RAST.CDS.579) or (ERR2221340.contigs.RAST.CDS.232 or ERR2221340.contigs.RAST.CDS.876 or ERR2221340.contigs.RAST.CDS.231 or ERR2221340.contigs.RAST.CDS.877).
- 1-hexadecanoyl-sn-glycerol 3-phosphate + H2O -> Glycerol 3-phosphate + H+ + Hexadecanoate (n-C16:0) in the cytosol. Lysophospholipase L1 (2-acylglycerophosphotidate, n-C16:0) (EC 3.1.1.5), encoded by (ERR2221340.contigs.RAST.CDS.580 or ERR2221340.contigs.RAST.CDS.319 or ERR2221340.contigs.RAST.CDS.579) or (ERR2221340.contigs.RAST.CDS.232 or ERR2221340.contigs.RAST.CDS.876 or ERR2221340.contigs.RAST.CDS.231 or ERR2221340.contigs.RAST.CDS.877).
- 1-hexadec-9-enoyl-sn-glycerol 3-phosphate + H2O -> Glycerol 3-phosphate + H+ + Hexadecenoate (n-C16:1) in the cytosol. Lysophospholipase L1 (2-acylglycerophosphotidate, n-C16:1) (EC 3.1.1.5), encoded by (ERR2221340.contigs.RAST.CDS.319 or ERR2221340.contigs.RAST.CDS.579 or ERR2221340.contigs.RAST.CDS.580) or (ERR2221340.contigs.RAST.CDS.877 or ERR2221340.contigs.RAST.CDS.231 or ERR2221340.contigs.RAST.CDS.876 or ERR2221340.contigs.RAST.CDS.232).
- 1-octadec-11-enoyl-sn-glycerol 3-phosphate + H2O -> Glycerol 3-phosphate + H+ + octadecenoate (n-C18:1) in the cytosol. Lysophospholipase L1 (2-acylglycerophosphotidate, n-C18:1) (EC 3.1.1.5), encoded by (ERR2221340.contigs.RAST.CDS.319 or ERR2221340.contigs.RAST.CDS.579 or ERR2221340.contigs.RAST.CDS.580) or (ERR2221340.contigs.RAST.CDS.232 or ERR2221340.contigs.RAST.CDS.877 or ERR2221340.contigs.RAST.CDS.231 or ERR2221340.contigs.RAST.CDS.876).
- 1-Acyl-sn-glycero-3-phosphoethanolamine (n-C12:0) + H2O -> laurate + sn-Glycero-3-phosphoethanolamine + H+ in the cytosol. Lysophospholipase L1 (2-acylglycerophosphoethanolamine, n-C12:0) (EC 3.1.1.5), encoded by (ERR2221340.contigs.RAST.CDS.580 or ERR2221340.contigs.RAST.CDS.579 or ERR2221340.contigs.RAST.CDS.319) or (ERR2221340.contigs.RAST.CDS.232 or ERR2221340.contigs.RAST.CDS.876 or ERR2221340.contigs.RAST.CDS.877 or ERR2221340.contigs.RAST.CDS.231).
- sn-Glycero-3-phosphoethanolamine + H2O -> Ethanolamine + Glycerol 3-phosphate + H+ in the cytosol. Glycerophosphodiester phosphodiesterase (Glycerophosphoethanolamine) (EC 3.1.4.46), encoded by ERR2221340.contigs.RAST.CDS.403 or ERR2221340.contigs.RAST.CDS.1901.
- 1-Acyl-sn-glycero-3-phosphoethanolamine (n-C14:0) + H2O -> sn-Glycero-3-phosphoethanolamine + H+ + tetradecanoate (n-C14:0) in the cytosol. Lysophospholipase L1 (2-acylglycerophosphoethanolamine, n-C14:0) (EC 3.1.1.5), encoded by (ERR2221340.contigs.RAST.CDS.319 or ERR2221340.contigs.RAST.CDS.579 or ERR2221340.contigs.RAST.CDS.580) or (ERR2221340.contigs.RAST.CDS.877 or ERR2221340.contigs.RAST.CDS.231 or ERR2221340.contigs.RAST.CDS.876 or ERR2221340.contigs.RAST.CDS.232).
- 1-Acyl-sn-glycero-3-phosphoethanolamine (n-C14:1) + H2O -> sn-Glycero-3-phosphoethanolamine + H+ + tetradecenoate (n-C14:1) in the cytosol. Lysophospholipase L1 (2-acylglycerophosphoethanolamine, n-C14:1) (EC 3.1.1.5), encoded by (ERR2221340.contigs.RAST.CDS.580 or ERR2221340.contigs.RAST.CDS.579 or ERR2221340.contigs.RAST.CDS.319) or (ERR2221340.contigs.RAST.CDS.876 or ERR2221340.contigs.RAST.CDS.877 or ERR2221340.contigs.RAST.CDS.231 or ERR2221340.contigs.RAST.CDS.232).
- 1-Acyl-sn-glycero-3-phosphoethanolamine (n-C16:0) + H2O -> sn-Glycero-3-phosphoethanolamine + H+ + Hexadecanoate (n-C16:0) in the cytosol. Lysophospholipase L1 (2-acylglycerophosphoethanolamine, n-C16:0) (EC 3.1.1.5), encoded by (ERR2221340.contigs.RAST.CDS.580 or ERR2221340.contigs.RAST.CDS.579 or ERR2221340.contigs.RAST.CDS.319) or (ERR2221340.contigs.RAST.CDS.876 or ERR2221340.contigs.RAST.CDS.231 or ERR2221340.contigs.RAST.CDS.877 or ERR2221340.contigs.RAST.CDS.232).
- 1-Acyl-sn-glycero-3-phosphoethanolamine (n-C16:1) + H2O -> sn-Glycero-3-phosphoethanolamine + H+ + Hexadecenoate (n-C16:1) in the cytosol. Lysophospholipase L1 (2-acylglycerophosphoethanolamine, n-C16:1) (EC 3.1.1.5), encoded by (ERR2221340.contigs.RAST.CDS.580 or ERR2221340.contigs.RAST.CDS.319 or ERR2221340.contigs.RAST.CDS.579) or (ERR2221340.contigs.RAST.CDS.876 or ERR2221340.contigs.RAST.CDS.231 or ERR2221340.contigs.RAST.CDS.877 or ERR2221340.contigs.RAST.CDS.232).
- 1-Acyl-sn-glycero-3-phosphoethanolamine (n-C18:0) + H2O -> sn-Glycero-3-phosphoethanolamine + H+ + octadecanoate (n-C18:0) in the cytosol. Lysophospholipase L1 (2-acylglycerophosphoethanolamine, n-C18:0) (EC 3.1.1.5), encoded by (ERR2221340.contigs.RAST.CDS.580 or ERR2221340.contigs.RAST.CDS.319 or ERR2221340.contigs.RAST.CDS.579) or (ERR2221340.contigs.RAST.CDS.231 or ERR2221340.contigs.RAST.CDS.877 or ERR2221340.contigs.RAST.CDS.876 or ERR2221340.contigs.RAST.CDS.232).
- 1-Acyl-sn-glycero-3-phosphoethanolamine (n-C18:1) + H2O -> sn-Glycero-3-phosphoethanolamine + H+ + octadecenoate (n-C18:1) in the cytosol. Lysophospholipase L1 (2-acylglycerophosphoethanolamine, n-C18:1) (EC 3.1.1.5), encoded by (ERR2221340.contigs.RAST.CDS.580 or ERR2221340.contigs.RAST.CDS.319 or ERR2221340.contigs.RAST.CDS.579) or (ERR2221340.contigs.RAST.CDS.232 or ERR2221340.contigs.RAST.CDS.231 or ERR2221340.contigs.RAST.CDS.877 or ERR2221340.contigs.RAST.CDS.876).
- 1-Acyl-sn-glycero-3-phosphoglycerol (n-C12:0) + H2O -> laurate + Glycerophosphoglycerol + H+ in the cytosol. Lysophospholipase L1 (2-acylglycerophosphoglycerol, n-C12:0) (EC 3.1.1.5), encoded by (ERR2221340.contigs.RAST.CDS.580 or ERR2221340.contigs.RAST.CDS.579 or ERR2221340.contigs.RAST.CDS.319) or (ERR2221340.contigs.RAST.CDS.232 or ERR2221340.contigs.RAST.CDS.876 or ERR2221340.contigs.RAST.CDS.231 or ERR2221340.contigs.RAST.CDS.877).
- Glycerophosphoglycerol + H2O -> Glycerol 3-phosphate + Glycerol + H+ in the cytosol. Glycerophosphodiester phosphodiesterase (Glycerophosphoglycerol) (EC 3.1.4.46), encoded by ERR2221340.contigs.RAST.CDS.1901 or ERR2221340.contigs.RAST.CDS.403.
- 1-Acyl-sn-glycero-3-phosphoglycerol (n-C14:0) + H2O -> Glycerophosphoglycerol + H+ + tetradecanoate (n-C14:0) in the cytosol. Lysophospholipase L1 (2-acylglycerophosphoglycerol, n-C14:0) (EC 3.1.1.5), encoded by (ERR2221340.contigs.RAST.CDS.580 or ERR2221340.contigs.RAST.CDS.579 or ERR2221340.contigs.RAST.CDS.319) or (ERR2221340.contigs.RAST.CDS.876 or ERR2221340.contigs.RAST.CDS.231 or ERR2221340.contigs.RAST.CDS.877 or ERR2221340.contigs.RAST.CDS.232).
- 1-Acyl-sn-glycero-3-phosphoglycerol (n-C14:1) + H2O -> Glycerophosphoglycerol + H+ + tetradecenoate (n-C14:1) in the cytosol. Lysophospholipase L1 (2-acylglycerophosphoglycerol, n-C14:1) (EC 3.1.1.5), encoded by (ERR2221340.contigs.RAST.CDS.319 or ERR2221340.contigs.RAST.CDS.579 or ERR2221340.contigs.RAST.CDS.580) or (ERR2221340.contigs.RAST.CDS.231 or ERR2221340.contigs.RAST.CDS.877 or ERR2221340.contigs.RAST.CDS.876 or ERR2221340.contigs.RAST.CDS.232).
- 1-Acyl-sn-glycero-3-phosphoglycerol (n-C16:0) + H2O -> Glycerophosphoglycerol + H+ + Hexadecanoate (n-C16:0) in the cytosol. Lysophospholipase L1 (2-acylglycerophosphoglycerol, n-C16:0) (EC 3.1.1.5), encoded by (ERR2221340.contigs.RAST.CDS.319 or ERR2221340.contigs.RAST.CDS.579 or ERR2221340.contigs.RAST.CDS.580) or (ERR2221340.contigs.RAST.CDS.231 or ERR2221340.contigs.RAST.CDS.877 or ERR2221340.contigs.RAST.CDS.876 or ERR2221340.contigs.RAST.CDS.232).
- 1-Acyl-sn-glycero-3-phosphoglycerol (n-C16:1) + H2O -> Glycerophosphoglycerol + H+ + Hexadecenoate (n-C16:1) in the cytosol. Lysophospholipase L1 (2-acylglycerophosphoglycerol, n-C16:1) (EC 3.1.1.5), encoded by (ERR2221340.contigs.RAST.CDS.319 or ERR2221340.contigs.RAST.CDS.579 or ERR2221340.contigs.RAST.CDS.580) or (ERR2221340.contigs.RAST.CDS.877 or ERR2221340.contigs.RAST.CDS.231 or ERR2221340.contigs.RAST.CDS.876 or ERR2221340.contigs.RAST.CDS.232).
- 1-Acyl-sn-glycero-3-phosphoglycerol (n-C18:0) + H2O -> Glycerophosphoglycerol + H+ + octadecanoate (n-C18:0) in the cytosol. Lysophospholipase L1 (2-acylglycerophosphoglycerol, n-C18:0) (EC 3.1.1.5), encoded by (ERR2221340.contigs.RAST.CDS.580 or ERR2221340.contigs.RAST.CDS.579 or ERR2221340.contigs.RAST.CDS.319) or (ERR2221340.contigs.RAST.CDS.232 or ERR2221340.contigs.RAST.CDS.877 or ERR2221340.contigs.RAST.CDS.231 or ERR2221340.contigs.RAST.CDS.876).
- 1-Acyl-sn-glycero-3-phosphoglycerol (n-C18:1) + H2O -> Glycerophosphoglycerol + H+ + octadecenoate (n-C18:1) in the cytosol. Lysophospholipase L1 (2-acylglycerophosphoglycerol, n-C18:1) (EC 3.1.1.5), encoded by (ERR2221340.contigs.RAST.CDS.579 or ERR2221340.contigs.RAST.CDS.319 or ERR2221340.contigs.RAST.CDS.580) or (ERR2221340.contigs.RAST.CDS.232 or ERR2221340.contigs.RAST.CDS.876 or ERR2221340.contigs.RAST.CDS.231 or ERR2221340.contigs.RAST.CDS.877).
- 2-dodecanoyl-sn-glycerol 3-phosphate + H2O -> laurate + Glycerol 3-phosphate + 2 H+ in the cytosol. Lysophospholipase L2 (2-acylglycerophosphotidate, n-C12:0) (EC 3.1.1.5), encoded by (ERR2221340.contigs.RAST.CDS.580 or ERR2221340.contigs.RAST.CDS.319 or ERR2221340.contigs.RAST.CDS.579) or (ERR2221340.contigs.RAST.CDS.876 or ERR2221340.contigs.RAST.CDS.877 or ERR2221340.contigs.RAST.CDS.231 or ERR2221340.contigs.RAST.CDS.232).
- 2-tetradecanoyl-sn-glycerol 3-phosphate + H2O -> Glycerol 3-phosphate + 2 H+ + tetradecanoate (n-C14:0) in the cytosol. Lysophospholipase L2 (2-acylglycerophosphotidate, n-C14:0) (EC 3.1.1.5), encoded by (ERR2221340.contigs.RAST.CDS.319 or ERR2221340.contigs.RAST.CDS.579 or ERR2221340.contigs.RAST.CDS.580) or (ERR2221340.contigs.RAST.CDS.232 or ERR2221340.contigs.RAST.CDS.231 or ERR2221340.contigs.RAST.CDS.877 or ERR2221340.contigs.RAST.CDS.876).
- 2-tetradec-7-enoyl-sn-glycerol 3-phosphate + H2O -> Glycerol 3-phosphate + 2 H+ + tetradecenoate (n-C14:1) in the cytosol. Lysophospholipase L2 (2-acylglycerophosphotidate, n-C14:1) (EC 3.1.1.5), encoded by (ERR2221340.contigs.RAST.CDS.580 or ERR2221340.contigs.RAST.CDS.319 or ERR2221340.contigs.RAST.CDS.579) or (ERR2221340.contigs.RAST.CDS.232 or ERR2221340.contigs.RAST.CDS.876 or ERR2221340.contigs.RAST.CDS.877 or ERR2221340.contigs.RAST.CDS.231).
- 2-hexadecanoyl-sn-glycerol 3-phosphate + H2O -> Glycerol 3-phosphate + 2 H+ + Hexadecanoate (n-C16:0) in the cytosol. Lysophospholipase L2 (2-acylglycerophosphotidate, n-C16:0) (EC 3.1.1.5), encoded by (ERR2221340.contigs.RAST.CDS.580 or ERR2221340.contigs.RAST.CDS.319 or ERR2221340.contigs.RAST.CDS.579) or (ERR2221340.contigs.RAST.CDS.876 or ERR2221340.contigs.RAST.CDS.231 or ERR2221340.contigs.RAST.CDS.877 or ERR2221340.contigs.RAST.CDS.232).
- 2-hexadec-9-enoyl-sn-glycerol 3-phosphate + H2O -> Glycerol 3-phosphate + 2 H+ + Hexadecenoate (n-C16:1) in the cytosol. Lysophospholipase L2 (2-acylglycerophosphotidate, n-C16:1) (EC 3.1.1.5), encoded by (ERR2221340.contigs.RAST.CDS.580 or ERR2221340.contigs.RAST.CDS.319 or ERR2221340.contigs.RAST.CDS.579) or (ERR2221340.contigs.RAST.CDS.231 or ERR2221340.contigs.RAST.CDS.877 or ERR2221340.contigs.RAST.CDS.876 or ERR2221340.contigs.RAST.CDS.232).
- 2-octadecanoyl-sn-glycerol 3-phosphate + H2O -> Glycerol 3-phosphate + 2 H+ + octadecanoate (n-C18:0) in the cytosol. Lysophospholipase L2 (2-acylglycerophosphotidate, n-C18:0) (EC 3.1.1.5), encoded by (ERR2221340.contigs.RAST.CDS.580 or ERR2221340.contigs.RAST.CDS.319 or ERR2221340.contigs.RAST.CDS.579) or (ERR2221340.contigs.RAST.CDS.231 or ERR2221340.contigs.RAST.CDS.877 or ERR2221340.contigs.RAST.CDS.876 or ERR2221340.contigs.RAST.CDS.232).
- 2-octadec-11-enoyl-sn-glycerol 3-phosphate + H2O -> Glycerol 3-phosphate + 2 H+ + octadecenoate (n-C18:1) in the cytosol. Lysophospholipase L2 (2-acylglycerophosphotidate, n-C18:1) (EC 3.1.1.5), encoded by (ERR2221340.contigs.RAST.CDS.580 or ERR2221340.contigs.RAST.CDS.579 or ERR2221340.contigs.RAST.CDS.319) or (ERR2221340.contigs.RAST.CDS.877 or ERR2221340.contigs.RAST.CDS.231 or ERR2221340.contigs.RAST.CDS.876 or ERR2221340.contigs.RAST.CDS.232).
- 2-Acyl-sn-glycero-3-phosphoethanolamine (n-C12:0) + H2O -> laurate + sn-Glycero-3-phosphoethanolamine + H+ in the cytosol. Lysophospholipase L2 (2-acylglycerophosphoethanolamine, n-C12:0) (EC 3.1.1.5), encoded by (ERR2221340.contigs.RAST.CDS.580 or ERR2221340.contigs.RAST.CDS.319 or ERR2221340.contigs.RAST.CDS.579) or (ERR2221340.contigs.RAST.CDS.876 or ERR2221340.contigs.RAST.CDS.231 or ERR2221340.contigs.RAST.CDS.877 or ERR2221340.contigs.RAST.CDS.232).
- 2-Acyl-sn-glycero-3-phosphoethanolamine (n-C14:0) + H2O -> sn-Glycero-3-phosphoethanolamine + H+ + tetradecanoate (n-C14:0) in the cytosol. Lysophospholipase L2 (2-acylglycerophosphoethanolamine, n-C14:0) (EC 3.1.1.5), encoded by (ERR2221340.contigs.RAST.CDS.579 or ERR2221340.contigs.RAST.CDS.319 or ERR2221340.contigs.RAST.CDS.580) or (ERR2221340.contigs.RAST.CDS.876 or ERR2221340.contigs.RAST.CDS.877 or ERR2221340.contigs.RAST.CDS.231 or ERR2221340.contigs.RAST.CDS.232).
- 2-Acyl-sn-glycero-3-phosphoethanolamine (n-C14:1) + H2O -> sn-Glycero-3-phosphoethanolamine + H+ + tetradecenoate (n-C14:1) in the cytosol. Lysophospholipase L2 (2-acylglycerophosphoethanolamine, n-C14:1) (EC 3.1.1.5), encoded by (ERR2221340.contigs.RAST.CDS.579 or ERR2221340.contigs.RAST.CDS.319 or ERR2221340.contigs.RAST.CDS.580) or (ERR2221340.contigs.RAST.CDS.877 or ERR2221340.contigs.RAST.CDS.231 or ERR2221340.contigs.RAST.CDS.876 or ERR2221340.contigs.RAST.CDS.232).
- 2-Acyl-sn-glycero-3-phosphoethanolamine (n-C16:0) + H2O -> sn-Glycero-3-phosphoethanolamine + H+ + Hexadecanoate (n-C16:0) in the cytosol. Lysophospholipase L2 (2-acylglycerophosphoethanolamine, n-C16:0) (EC 3.1.1.5), encoded by (ERR2221340.contigs.RAST.CDS.580 or ERR2221340.contigs.RAST.CDS.319 or ERR2221340.contigs.RAST.CDS.579) or (ERR2221340.contigs.RAST.CDS.232 or ERR2221340.contigs.RAST.CDS.876 or ERR2221340.contigs.RAST.CDS.877 or ERR2221340.contigs.RAST.CDS.231).
- 2-Acyl-sn-glycero-3-phosphoethanolamine (n-C16:1) + H2O -> sn-Glycero-3-phosphoethanolamine + H+ + Hexadecenoate (n-C16:1) in the cytosol. Lysophospholipase L2 (2-acylglycerophosphoethanolamine, n-C16:1) (EC 3.1.1.5), encoded by (ERR2221340.contigs.RAST.CDS.579 or ERR2221340.contigs.RAST.CDS.319 or ERR2221340.contigs.RAST.CDS.580) or (ERR2221340.contigs.RAST.CDS.232 or ERR2221340.contigs.RAST.CDS.876 or ERR2221340.contigs.RAST.CDS.231 or ERR2221340.contigs.RAST.CDS.877).
- 2-Acyl-sn-glycero-3-phosphoethanolamine (n-C18:0) + H2O -> sn-Glycero-3-phosphoethanolamine + H+ + octadecanoate (n-C18:0) in the cytosol. Lysophospholipase L2 (2-acylglycerophosphoethanolamine, n-C18:0) (EC 3.1.1.5), encoded by (ERR2221340.contigs.RAST.CDS.579 or ERR2221340.contigs.RAST.CDS.319 or ERR2221340.contigs.RAST.CDS.580) or (ERR2221340.contigs.RAST.CDS.231 or ERR2221340.contigs.RAST.CDS.877 or ERR2221340.contigs.RAST.CDS.876 or ERR2221340.contigs.RAST.CDS.232).
- 2-Acyl-sn-glycero-3-phosphoethanolamine (n-C18:1) + H2O -> sn-Glycero-3-phosphoethanolamine + H+ + octadecenoate (n-C18:1) in the cytosol. Lysophospholipase L2 (2-acylglycerophosphoethanolamine, n-C18:1) (EC 3.1.1.5), encoded by (ERR2221340.contigs.RAST.CDS.579 or ERR2221340.contigs.RAST.CDS.319 or ERR2221340.contigs.RAST.CDS.580) or (ERR2221340.contigs.RAST.CDS.232 or ERR2221340.contigs.RAST.CDS.876 or ERR2221340.contigs.RAST.CDS.877 or ERR2221340.contigs.RAST.CDS.231).
- 2-Acyl-sn-glycero-3-phosphoglycerol (n-C12:0) + H2O -> laurate + Glycerophosphoglycerol + H+ in the cytosol. Lysophospholipase L2 (2-acylglycerophosphoglycerol, n-C12:0) (EC 3.1.1.5), encoded by (ERR2221340.contigs.RAST.CDS.579 or ERR2221340.contigs.RAST.CDS.319 or ERR2221340.contigs.RAST.CDS.580) or (ERR2221340.contigs.RAST.CDS.876 or ERR2221340.contigs.RAST.CDS.231 or ERR2221340.contigs.RAST.CDS.877 or ERR2221340.contigs.RAST.CDS.232).
- 2-Acyl-sn-glycero-3-phosphoglycerol (n-C14:0) + H2O -> Glycerophosphoglycerol + H+ + tetradecanoate (n-C14:0) in the cytosol. Lysophospholipase L2 (2-acylglycerophosphoglycerol, n-C14:0) (EC 3.1.1.5), encoded by (ERR2221340.contigs.RAST.CDS.579 or ERR2221340.contigs.RAST.CDS.319 or ERR2221340.contigs.RAST.CDS.580) or (ERR2221340.contigs.RAST.CDS.232 or ERR2221340.contigs.RAST.CDS.876 or ERR2221340.contigs.RAST.CDS.231 or ERR2221340.contigs.RAST.CDS.877).
- 2-Acyl-sn-glycero-3-phosphoglycerol (n-C14:1) + H2O -> Glycerophosphoglycerol + H+ + tetradecenoate (n-C14:1) in the cytosol. Lysophospholipase L2 (2-acylglycerophosphoglycerol, n-C14:1) (EC 3.1.1.5), encoded by (ERR2221340.contigs.RAST.CDS.319 or ERR2221340.contigs.RAST.CDS.579 or ERR2221340.contigs.RAST.CDS.580) or (ERR2221340.contigs.RAST.CDS.232 or ERR2221340.contigs.RAST.CDS.231 or ERR2221340.contigs.RAST.CDS.877 or ERR2221340.contigs.RAST.CDS.876).
- 2-Acyl-sn-glycero-3-phosphoglycerol (n-C16:0) + H2O -> Glycerophosphoglycerol + H+ + Hexadecanoate (n-C16:0) in the cytosol. Lysophospholipase L2 (2-acylglycerophosphoglycerol, n-C16:0) (EC 3.1.1.5), encoded by (ERR2221340.contigs.RAST.CDS.580 or ERR2221340.contigs.RAST.CDS.579 or ERR2221340.contigs.RAST.CDS.319) or (ERR2221340.contigs.RAST.CDS.232 or ERR2221340.contigs.RAST.CDS.876 or ERR2221340.contigs.RAST.CDS.231 or ERR2221340.contigs.RAST.CDS.877).
- 2-Acyl-sn-glycero-3-phosphoglycerol (n-C16:1) + H2O -> Glycerophosphoglycerol + H+ + Hexadecenoate (n-C16:1) in the cytosol. Lysophospholipase L2 (2-acylglycerophosphoglycerol, n-C16:1) (EC 3.1.1.5), encoded by (ERR2221340.contigs.RAST.CDS.579 or ERR2221340.contigs.RAST.CDS.319 or ERR2221340.contigs.RAST.CDS.580) or (ERR2221340.contigs.RAST.CDS.876 or ERR2221340.contigs.RAST.CDS.877 or ERR2221340.contigs.RAST.CDS.231 or ERR2221340.contigs.RAST.CDS.232).
- 2-Acyl-sn-glycero-3-phosphoglycerol (n-C18:0) + H2O -> Glycerophosphoglycerol + H+ + octadecanoate (n-C18:0) in the cytosol. Lysophospholipase L2 (2-acylglycerophosphoglycerol, n-C18:0) (EC 3.1.1.5), encoded by (ERR2221340.contigs.RAST.CDS.319 or ERR2221340.contigs.RAST.CDS.579 or ERR2221340.contigs.RAST.CDS.580) or (ERR2221340.contigs.RAST.CDS.232 or ERR2221340.contigs.RAST.CDS.877 or ERR2221340.contigs.RAST.CDS.231 or ERR2221340.contigs.RAST.CDS.876).
- 2-Acyl-sn-glycero-3-phosphoglycerol (n-C18:1) + H2O -> Glycerophosphoglycerol + H+ + octadecenoate (n-C18:1) in the cytosol. Lysophospholipase L2 (2-acylglycerophosphoglycerol, n-C18:1) (EC 3.1.1.5), encoded by (ERR2221340.contigs.RAST.CDS.579 or ERR2221340.contigs.RAST.CDS.319 or ERR2221340.contigs.RAST.CDS.580) or (ERR2221340.contigs.RAST.CDS.876 or ERR2221340.contigs.RAST.CDS.877 or ERR2221340.contigs.RAST.CDS.231 or ERR2221340.contigs.RAST.CDS.232).